A KEGG organism pathway
Organism: Jatrophihabitans cynanchi (Prokaryotes > Bacteria > Actinomycetota > Jatrophihabitans)
Derived from the reference map by orthology, which does not show that the pathway is active here.
Only part of this genome's gene assignments is listed here.

Reaction sequence 1 (genes listed for only part of it):
1) Sulfur-carrier protein => Adenylyl-[sulfur-carrier protein]. Reaction R07459.
2) Adenylyl-[sulfur-carrier protein] => Thiocarboxy-[sulfur-carrier protein]. Reaction R07461.
3) New starting compound: Glycine => Iminoglycine. Glycine + Oxygen <=> Iminoglycine + Hydrogen peroxide (R07463, EC 1.4.3.19). Catalysed by glycine oxidase: thiO (M6B22_00510), M6B22_06110.
4) 1-Deoxy-D-xylulose 5-phosphate + Iminoglycine + Thiocarboxy-[sulfur-carrier protein] => 2-[(2R,5Z)-2-Carboxy-4-methylthiazol-5(2H)-ylidene]ethyl phosphate. 1-Deoxy-D-xylulose 5-phosphate + Iminoglycine + Thiocarboxy-[sulfur-carrier protein] <=> 2-[(2R,5Z)-2-Carboxy-4-methylthiazol-5(2H)-ylidene]ethyl phosphate + Sulfur-carrier protein + 2 H2O (R10247, EC 2.8.1.10). Catalysed by thiazole synthase: M6B22_00520.
5) 2-[(2R,5Z)-2-Carboxy-4-methylthiazol-5(2H)-ylidene]ethyl phosphate => 2-(2-Carboxy-4-methylthiazol-5-yl)ethyl phosphate. Reaction R09977.
6) New starting compound: Aminoimidazole ribotide => 4-Amino-2-methyl-5-(phosphooxymethyl)pyrimidine. Reaction R03472.
7) 4-Amino-2-methyl-5-(phosphooxymethyl)pyrimidine => 4-Amino-5-hydroxymethyl-2-methylpyrimidine diphosphate. ATP + 4-Amino-2-methyl-5-(phosphooxymethyl)pyrimidine <=> ADP + 4-Amino-5-hydroxymethyl-2-methylpyrimidine diphosphate (R04509, EC 2.7.4.7). Catalysed by hydroxymethylpyrimidine/phosphomethylpyrimidine kinase: thiD (M6B22_00500).
8) 4-Amino-5-hydroxymethyl-2-methylpyrimidine diphosphate + 2-(2-Carboxy-4-methylthiazol-5-yl)ethyl phosphate => Thiamin monophosphate. 4-Amino-5-hydroxymethyl-2-methylpyrimidine diphosphate + 2-(2-Carboxy-4-methylthiazol-5-yl)ethyl phosphate <=> Thiamin monophosphate + Diphosphate + CO2 (R10712, EC 2.5.1.3). Catalysed by thiamine-phosphate pyrophosphorylase: thiE (M6B22_00505).
9) Thiamin monophosphate => Thiamin diphosphate. ATP + Thiamin monophosphate <=> ADP + Thiamin diphosphate (R00617, EC 2.7.4.16). Catalysed by thiamine-monophosphate kinase: M6B22_03405.

Reaction sequence 2 (genes listed for only part of it):
1) 5-(2-Hydroxyethyl)-4-methylthiazole => 4-Methyl-5-(2-phosphooxyethyl)thiazole. Reaction R04448.
2) New starting compound: 4-Amino-5-hydroxymethyl-2-methylpyrimidine => 4-Amino-2-methyl-5-(phosphooxymethyl)pyrimidine. ATP + 4-Amino-5-hydroxymethyl-2-methylpyrimidine <=> ADP + 4-Amino-2-methyl-5-(phosphooxymethyl)pyrimidine (R03471, EC 2.7.1.49). Catalysed by hydroxymethylpyrimidine/phosphomethylpyrimidine kinase: thiD.
3) 4-Amino-2-methyl-5-(phosphooxymethyl)pyrimidine => 4-Amino-5-hydroxymethyl-2-methylpyrimidine diphosphate. Reaction R04509 (thiD), as in step 7 of reaction sequence 1.
4) 4-Amino-5-hydroxymethyl-2-methylpyrimidine diphosphate + 4-Methyl-5-(2-phosphooxyethyl)thiazole => Thiamin monophosphate. 4-Amino-5-hydroxymethyl-2-methylpyrimidine diphosphate + 4-Methyl-5-(2-phosphooxyethyl)thiazole <=> Diphosphate + Thiamin monophosphate (R03223, EC 2.5.1.3). Catalysed by thiamine-phosphate pyrophosphorylase: thiE.

Further reactions:
Thiamin monophosphate => Thiamine. Thiamin monophosphate + H2O <=> Thiamine + Orthophosphate (R02135, EC 3.1.3.1, 3.1.3.100). Catalysed by alkaline phosphatase: phoA (M6B22_18875); ribosome biogenesis GTPase / thiamine phosphate phosphatase: rsgA (M6B22_19150).
Thiamin diphosphate => Thiamin monophosphate. Thiamin diphosphate + H2O <=> Thiamin monophosphate + Orthophosphate (R00615, EC 3.6.1.-). Catalysed by ribosome biogenesis GTPase / thiamine phosphate phosphatase: rsgA.
Thiamin diphosphate => Thiamin triphosphate. Thiamin diphosphate + ADP <=> Thiamin triphosphate + AMP (R11319, EC 2.7.4.3). Catalysed by adenylate kinase: M6B22_08825, M6B22_12305.
Thiamine => 4-Amino-5-hydroxymethyl-2-methylpyrimidine + 5-(2-Hydroxyethyl)-4-methylthiazole. Thiamine + H2O <=> 4-Amino-5-hydroxymethyl-2-methylpyrimidine + 5-(2-Hydroxyethyl)-4-methylthiazole + H+ (R02133, EC 3.5.99.2). Catalysed by thiaminase (transcriptional activator TenA): tenA (M6B22_00495).
4-Amino-5-aminomethyl-2-methylpyrimidine => 4-Amino-5-hydroxymethyl-2-methylpyrimidine. 4-Amino-5-aminomethyl-2-methylpyrimidine + H2O <=> 4-Amino-5-hydroxymethyl-2-methylpyrimidine + Ammonia (R09993, EC 3.5.99.2). Catalysed by thiaminase (transcriptional activator TenA): tenA.
D-Glyceraldehyde 3-phosphate + Pyruvate => 1-Deoxy-D-xylulose 5-phosphate. Pyruvate + D-Glyceraldehyde 3-phosphate <=> 1-Deoxy-D-xylulose 5-phosphate + CO2 (R05636, EC 2.2.1.7). Catalysed by 1-deoxy-D-xylulose-5-phosphate synthase: dxs (M6B22_00925), dxs (M6B22_01030).
[Enzyme]-cysteine + L-Cysteine => [Enzyme]-S-sulfanylcysteine. [Enzyme]-cysteine + L-Cysteine <=> [Enzyme]-S-sulfanylcysteine + L-Alanine (R07460, EC 2.8.1.7). Catalysed by cysteine desulfurase: M6B22_03895.

This pathway is Thiamine metabolism - Jatrophihabitans cynanchi.
KEGG pathway jcy00730
Class: Metabolism > Metabolism of cofactors and vitamins
